A KEGG organism pathway
Organism: Glycine soja (wild soybean) (Eukaryotes > Plants > Eudicots > Pea family)
The steps and any description are KEGG's general ones. This genome's genes are matched to them by orthology.

## Reactions
* 1-Methylxanthine => 1-Methyluric acid. 1-Methylxanthine + H2O + Oxygen <=> 1-Methyluric acid + Hydrogen peroxide (R07942, EC 1.17.3.2). Catalysed by xanthine dehydrogenase/oxidase: 114375926, 114388605.
* 1,3,7-Trimethyluric acid => 3,6,8-Trimethylallantoin. 1,3,7-Trimethyluric acid + Oxygen + 2 H2O <=> 3,6,8-Trimethylallantoin + CO2 + Hydrogen peroxide (R07981, EC 1.7.3.3). Catalysed by urate oxidase: 114369476, 114403422.
* 1,7-Dimethylxanthine => 1,7-Dimethyluric acid. 1,7-Dimethylxanthine + Oxygen + H2O <=> 1,7-Dimethyluric acid + Hydrogen peroxide (R07977, EC 1.17.3.2). Catalysed by xanthine dehydrogenase/oxidase: 114375926, 114388605.
* Theobromine => 3,7-Dimethyluric acid. Theobromine + H2O + Oxygen <=> 3,7-Dimethyluric acid + Hydrogen peroxide (R07978, EC 1.17.3.2). Catalysed by xanthine dehydrogenase/oxidase: 114375926, 114388605.
* 7-Methylxanthine => 7-Methyluric acid. 7-Methylxanthine + Oxygen + H2O <=> 7-Methyluric acid + Hydrogen peroxide (R07979, EC 1.17.3.2). Catalysed by xanthine dehydrogenase/oxidase: 114375926, 114388605.

This pathway is Caffeine metabolism - Glycine soja (wild soybean).
KEGG pathway gsj00232
Class: Metabolism > Biosynthesis of other secondary metabolites
